Organism: Rhizoctonia solani 123E. Proteins placed by automatic annotation (unreviewed entries).

Sub-pathway: glutathione from L-cysteine and L-glutamate
Step 1 of 2: glutamate--cysteine ligase (EC 6.3.2.2). Genes: V565_203810 (A0A074S8J6)
  L-cysteine + L-glutamate + ATP = gamma-L-glutamyl-L-cysteine + ADP + phosphate + H(+) [RHEA:13285]
Step 2 of 2: glutathione synthase (EC 6.3.2.3). Genes: V565_065780 (A0A074SMC0)
  gamma-L-glutamyl-L-cysteine + glycine + ATP = glutathione + ADP + phosphate + H(+) [RHEA:13557]

Not placed at a step:
Other members. Genes: V565_014600 (A0A074SCM9)

Pathway: glutathione biosynthesis (sulfur metabolism) in Rhizoctonia solani 123E.
